5-phospho-alpha-D-ribose 1-diphosphate biosynthesis in Gluconobacter morbifer G707

Class: Metabolic intermediate biosynthesis. Proteins placed by automatic annotation (unreviewed entries).

Sub-pathway: 5-phospho-alpha-D-ribose 1-diphosphate from D-ribose 5-phosphate (route I)
Step 1 of 1: ribose-phosphate diphosphokinase (EC 2.7.6.1). Genes: prs (GMO_18450, G6XJH3)
  D-ribose 5-phosphate + ATP = 5-phospho-alpha-D-ribose 1-diphosphate + AMP + H(+) [RHEA:15609]
